Organism: Paracoccus lutimaris. Proteins placed by automatic annotation (unreviewed entries).

Sub-pathway: isocitrate from oxaloacetate
Step 1 of 2: citrate synthase (unknown stereospecificity) (EC 2.3.3.16); citrate (Si)-synthase (EC 2.3.3.1). Genes: DFP89_10782 (A0A368YYZ4)
  oxaloacetate + acetyl-CoA + H2O = citrate + CoA + H(+) [RHEA:16845]
Step 2 of 2: aconitate hydratase (EC 4.2.1.3); 2-methylisocitrate dehydratase (EC 4.2.1.99). Genes: DFP89_101383 (A0A368ZEL4)
  citrate = D-threo-isocitrate [RHEA:10336]
  (2S,3R)-3-hydroxybutane-1,2,3-tricarboxylate = 2-methyl-cis-aconitate + H2O [RHEA:17941]

Sub-pathway: succinate from succinyl-CoA (ligase route)
Step 1 of 1: succinate--CoA ligase (ADP-forming) (EC 6.2.1.5); succinate--CoA ligase (GDP-forming) (EC 6.2.1.4). Genes: sucD (DFP89_11758, A0A368YKQ2)
  succinate + ATP + CoA = succinyl-CoA + ADP + phosphate [RHEA:17661]
  GTP + succinate + CoA = succinyl-CoA + GDP + phosphate [RHEA:22120]
Step 1 of 1: succinate--CoA ligase (ADP-forming) (EC 6.2.1.5); succinate--CoA ligase (GDP-forming) (EC 6.2.1.4); malate--CoA ligase (EC 6.2.1.9). Genes: sucC (DFP89_11760, A0A368YRP5)
  succinate + ATP + CoA = succinyl-CoA + ADP + phosphate [RHEA:17661]
  GTP + succinate + CoA = succinyl-CoA + GDP + phosphate [RHEA:22120]
  (S)-malate + ATP + CoA = (S)-malyl-CoA + ADP + phosphate [RHEA:26193]

Sub-pathway: fumarate from succinate (eukaryal route)
Step 1 of 1: succinate dehydrogenase (EC 1.3.5.1). Genes: DFP89_105200 (A0A368Z0F1), DFP89_105195 (A0A368Z2B0)
  a quinone + succinate = fumarate + a quinol [RHEA:40523]

Sub-pathway: (S)-malate from fumarate
Step 1 of 1: fumarate hydratase (EC 4.2.1.2). Genes: fumC (DFP89_101458, A0A368ZAF2)
  (S)-malate = fumarate + H2O [RHEA:12460]

Pathway: tricarboxylic acid cycle (carbohydrate metabolism) in Paracoccus lutimaris.
